Pathway: Pentose and glucuronate interconversions - Bacteroides salyersiae
KEGG pathway bsal00040
Organism: Bacteroides salyersiae (Prokaryotes > Bacteria > Bacteroidota > Bacteroides)
The steps and any description are KEGG's general ones. This genome's genes are matched to them by orthology.
Only part of this genome's gene assignments is listed here.
Class: Metabolism > Carbohydrate metabolism

[Galacturonate degradation, bacteria, galacturonate => pyruvate + glyceraldehyde-3P (module M00631, complete in this genome)]
1) D-Galacturonate <=> D-Tagaturonate (R01983, EC 5.3.1.12). Catalysed by glucuronate isomerase: uxaC (K6V25_15285).
2) D-Tagaturonate => D-Altronate. D-Altronate + NAD+ <=> D-Tagaturonate + NADH + H+ (R02555, EC 1.1.1.58). Catalysed by tagaturonate reductase: K6V25_15295.
3) D-Altronate => 2-Dehydro-3-deoxy-D-gluconate. D-Altronate <=> 2-Dehydro-3-deoxy-D-gluconate + H2O (R01540, EC 4.2.1.7). Catalysed by altronate hydrolase: K6V25_12945.
4) 2-Dehydro-3-deoxy-D-gluconate <=> 2-Dehydro-3-deoxy-6-phospho-D-gluconate. ATP + 2-Dehydro-3-deoxy-D-gluconate <=> ADP + 2-Dehydro-3-deoxy-6-phospho-D-gluconate (R01541, EC 2.7.1.45). Catalysed by 2-dehydro-3-deoxygluconokinase: K6V25_11400, K6V25_12955.
5) 2-Dehydro-3-deoxy-6-phospho-D-gluconate <=> Pyruvate + D-Glyceraldehyde 3-phosphate. 2-Dehydro-3-deoxy-6-phospho-D-gluconate <=> D-Glyceraldehyde 3-phosphate + Pyruvate (R05605, EC 4.1.2.14). Catalysed by 2-dehydro-3-deoxyphosphogluconate aldolase / (4S)-4-hydroxy-2-oxoglutarate aldolase: K6V25_12965.

[Further reactions]
* UDP-glucose <=> UDP-glucuronate. UDP-glucose + H2O + 2 NAD+ <=> UDP-glucuronate + 2 NADH + 2 H+ (R00286, EC 1.1.1.22). Catalysed by UDPglucose 6-dehydrogenase: K6V25_12915, K6V25_15385.
* D-Xylulose <=> D-Xylulose 5-phosphate. ATP + D-Xylulose <=> ADP + D-Xylulose 5-phosphate (R01639, EC 2.7.1.17). Catalysed by xylulokinase: K6V25_15120.
* Pectin => Pectate. Pectin + n H2O <=> n Methanol + Pectate (R02362, EC 3.1.1.11). Catalysed by pectinesterase: K6V25_08200, K6V25_08210.
* D-Glucuronate <=> D-Fructuronate (R01482, EC 5.3.1.12). Catalysed by glucuronate isomerase: uxaC.
* D-Mannonate <=> 2-Dehydro-3-deoxy-D-gluconate. D-Mannonate <=> 2-Dehydro-3-deoxy-D-gluconate + H2O (R05606, EC 4.2.1.8). Catalysed by mannonate dehydratase: uxuA (K6V25_17955).
* L-Xylulose <=> L-Xylulose 1-phosphate. ATP + L-Xylulose <=> ADP + L-Xylulose 1-phosphate (R01902, EC 2.7.1.5). Catalysed by rhamnulokinase: K6V25_05185, rhaB (K6V25_06590).
* L-Xylulose 1-phosphate <=> Glycerone phosphate + Glycolaldehyde (R01785, EC 4.1.2.19). Catalysed by rhamnulose-1-phosphate aldolase: rhaD (K6V25_06605).
* D-Xylose <=> D-Xylulose (R01432, EC 5.3.1.5). Catalysed by xylose isomerase: xylA (K6V25_15125).
* 5-Dehydro-4-deoxy-D-glucuronate <=> (4S)-4,6-Dihydroxy-2,5-dioxohexanoate (R04383, EC 5.3.1.17). Catalysed by 4-deoxy-L-threo-5-hexosulose-uronate ketol-isomerase: kduI (K6V25_04425).
* 4-Deoxy-L-threo-hex-4-enopyranuronate <=> 5-Dehydro-4-deoxy-D-glucuronate (R13196, EC 4.2.99.25). Catalysed by unsaturated pyranuronate lyase: K6V25_08205.
* D-Ribulose 5-phosphate <=> D-Xylulose 5-phosphate (R01529, EC 5.1.3.1). Catalysed by ribulose-phosphate 3-epimerase: rpe (K6V25_00450).
* D-Ribitol 5-phosphate <=> D-Ribulose 5-phosphate. D-Ribitol 5-phosphate + NADP+ <=> D-Ribulose 5-phosphate + NADPH + H+ (R01525, EC 1.1.1.405). Catalysed by ribitol-5-phosphate 2-dehydrogenase (NADP+) / D-ribitol-5-phosphate cytidylyltransferase: K6V25_15340.
* D-Arabinose <=> D-Ribulose (R01577, EC 5.3.1.3). Catalysed by L-fucose/D-arabinose isomerase: fucI (K6V25_05170).
* D-Ribulose <=> D-Ribulose 5-phosphate. ATP + D-Ribulose <=> ADP + D-Ribulose 5-phosphate (R01526, EC 2.7.1.16). Catalysed by L-ribulokinase: K6V25_11865.
* L-Arabinose <=> L-Ribulose (R01761, EC 5.3.1.4). Catalysed by L-arabinose isomerase: araA (K6V25_11870).
* L-Ribulose <=> L-Ribulose 5-phosphate. ATP + L-Ribulose <=> ADP + L-Ribulose 5-phosphate (R02439, EC 2.7.1.16). Catalysed by L-ribulokinase: K6V25_11865.
* L-Ribulose 5-phosphate <=> D-Xylulose 5-phosphate (R05850, EC 5.1.3.4). Catalysed by L-ribulose-5-phosphate 4-epimerase: K6V25_11875.
* D-Ribitol 5-phosphate <=> CDP-ribitol. CTP + D-Ribitol 5-phosphate <=> Diphosphate + CDP-ribitol (R02921, EC 2.7.7.40). Catalysed by ribitol-5-phosphate 2-dehydrogenase (NADP+) / D-ribitol-5-phosphate cytidylyltransferase: K6V25_15340.

[Modules complete in this genome]
* Galacturonate degradation, bacteria, galacturonate => pyruvate + glyceraldehyde-3P (M00631)
